Glycolysis in Arsenicicoccus cauae

Class: Carbohydrate degradation. Proteins placed by automatic annotation (unreviewed entries).

Sub-pathway: D-glyceraldehyde 3-phosphate and glycerone phosphate from D-glucose
Step 2 of 4: glucose-6-phosphate isomerase (EC 5.3.1.9). Genes: pgi (GGG17_08435, A0A6I3IK06)
  alpha-D-glucose 6-phosphate = beta-D-fructose 6-phosphate [RHEA:11816]
Step 3 of 4: diphosphate--fructose-6-phosphate 1-phosphotransferase (EC 2.7.1.90). Genes: pfp (GGG17_00090, A0A6I3I2Q8)
  beta-D-fructose 6-phosphate + diphosphate = beta-D-fructose 1,6-bisphosphate + phosphate + H(+) [RHEA:13613]
Step 3 of 4: 6-phosphofructokinase (EC 2.7.1.11). Genes: GGG17_02650 (A0A6I3IRH0)
  beta-D-fructose 6-phosphate + ATP = beta-D-fructose 1,6-bisphosphate + ADP + H(+) [RHEA:16109]
Step 4 of 4: fructose-bisphosphate aldolase (EC 4.1.2.13). Genes: fbaA (GGG17_10760, A0A6I3IV70)
  beta-D-fructose 1,6-bisphosphate = D-glyceraldehyde 3-phosphate + dihydroxyacetone phosphate [RHEA:14729]

Sub-pathway: D-glyceraldehyde 3-phosphate from glycerone phosphate
Step 1 of 1: triose-phosphate isomerase (EC 5.3.1.1). Genes: tpiA (GGG17_00760, A0A6I3IPH7)
  D-glyceraldehyde 3-phosphate = dihydroxyacetone phosphate [RHEA:18585]

Sub-pathway: pyruvate from D-glyceraldehyde 3-phosphate
Step 2 of 5: phosphoglycerate kinase (EC 2.7.2.3). Genes: pgk (GGG17_00765, A0A6I3IKN8)
  (2R)-3-phosphoglycerate + ATP = (2R)-3-phospho-glyceroyl phosphate + ADP [RHEA:14801]
Step 3 of 5: phosphoglycerate mutase (2,3-diphosphoglycerate-dependent) (EC 5.4.2.11); phosphoglycerate mutase (2,3-diphosphoglycerate-independent) (EC 5.4.2.12). Genes: gpmA (GGG17_03280, A0A6I3IQT1)
  (2R)-2-phosphoglycerate = (2R)-3-phosphoglycerate [RHEA:15901]
Step 4 of 5: phosphopyruvate hydratase (EC 4.2.1.11). Genes: eno (GGG17_08470, A0A6I3IDC6)
  (2R)-2-phosphoglycerate = phosphoenolpyruvate + H2O [RHEA:10164]
Step 5 of 5: pyruvate kinase (EC 2.7.1.40). Genes: pyk (GGG17_00975, A0A6I3IKT6)
  pyruvate + ATP = phosphoenolpyruvate + ADP + H(+) [RHEA:18157]
